# Carubv10020555m.g targets

Organism: Capsella rubella
Source: PlantRegMap
Method: promoter scan with the factor's binding motif, no further support

Genes with the motif in their promoter (240):
Carubv10000099m.g, Carubv10000235m.g, Carubv10000279m.g, Carubv10000418m.g, Carubv10000465m.g, Carubv10000522m.g, Carubv10000543m.g, Carubv10000612m.g, Carubv10000713m.g, Carubv10000793m.g, Carubv10000815m.g, Carubv10001139m.g, Carubv10001152m.g, Carubv10001234m.g, Carubv10001246m.g, Carubv10001307m.g, Carubv10001315m.g, Carubv10001431m.g, Carubv10001596m.g, Carubv10001643m.g, Carubv10001850m.g, Carubv10002123m.g, Carubv10002561m.g, Carubv10002562m.g, Carubv10002570m.g,
Carubv10003178m.g, Carubv10003445m.g, Carubv10003495m.g, Carubv10003520m.g, Carubv10003603m.g, Carubv10003838m.g, Carubv10003878m.g, Carubv10003888m.g, Carubv10004004m.g, Carubv10004082m.g, Carubv10004447m.g, Carubv10004568m.g, Carubv10004613m.g, Carubv10004713m.g, Carubv10004722m.g, Carubv10004835m.g, Carubv10005215m.g, Carubv10005303m.g, Carubv10005325m.g, Carubv10005466m.g, Carubv10006076m.g, Carubv10006401m.g, Carubv10006717m.g, Carubv10006735m.g, Carubv10006775m.g,
Carubv10006824m.g, Carubv10006900m.g, Carubv10006907m.g, Carubv10007003m.g, Carubv10007039m.g, Carubv10007322m.g, Carubv10007424m.g, Carubv10007449m.g, Carubv10007453m.g, Carubv10007502m.g, Carubv10007540m.g, Carubv10007543m.g, Carubv10007652m.g, Carubv10007654m.g, Carubv10007876m.g, Carubv10007987m.g, Carubv10008090m.g, Carubv10008133m.g, Carubv10008147m.g, Carubv10008150m.g, Carubv10008230m.g, Carubv10008455m.g, Carubv10008507m.g, Carubv10008534m.g, Carubv10008574m.g,
Carubv10008738m.g, Carubv10008816m.g, Carubv10008817m.g, Carubv10008896m.g, Carubv10008898m.g, Carubv10009201m.g, Carubv10009269m.g, Carubv10009318m.g, Carubv10009391m.g, Carubv10009451m.g, Carubv10009456m.g, Carubv10009525m.g, Carubv10009862m.g, Carubv10009992m.g, Carubv10010303m.g, Carubv10010418m.g, Carubv10010478m.g, Carubv10010544m.g, Carubv10011034m.g, Carubv10011453m.g, Carubv10011509m.g, Carubv10011741m.g, Carubv10011828m.g, Carubv10011834m.g, Carubv10011949m.g,
Carubv10012082m.g, Carubv10012129m.g, Carubv10012179m.g, Carubv10012341m.g, Carubv10012349m.g, Carubv10012495m.g, Carubv10012723m.g, Carubv10012731m.g, Carubv10012904m.g, Carubv10013284m.g, Carubv10013287m.g, Carubv10013381m.g, Carubv10013471m.g, Carubv10013473m.g, Carubv10013546m.g, Carubv10013601m.g, Carubv10013731m.g, Carubv10013741m.g, Carubv10013788m.g, Carubv10013888m.g, Carubv10013933m.g, Carubv10013944m.g, Carubv10014039m.g, Carubv10014197m.g, Carubv10014203m.g,
Carubv10014266m.g, Carubv10014277m.g, Carubv10014584m.g, Carubv10014797m.g, Carubv10015149m.g, Carubv10015506m.g, Carubv10015521m.g, Carubv10015672m.g, Carubv10015768m.g, Carubv10015946m.g, Carubv10016200m.g, Carubv10016246m.g, Carubv10016536m.g, Carubv10016632m.g, Carubv10016663m.g, Carubv10016801m.g, Carubv10016959m.g, Carubv10017112m.g, Carubv10017184m.g, Carubv10017250m.g, Carubv10017267m.g, Carubv10017335m.g, Carubv10017352m.g, Carubv10017383m.g, Carubv10017474m.g,
Carubv10017514m.g, Carubv10017628m.g, Carubv10017659m.g, Carubv10017744m.g, Carubv10017754m.g, Carubv10017827m.g, Carubv10017896m.g, Carubv10018192m.g, Carubv10018227m.g, Carubv10018311m.g, Carubv10018331m.g, Carubv10018476m.g, Carubv10018481m.g, Carubv10018516m.g, Carubv10018536m.g, Carubv10018600m.g, Carubv10018651m.g, Carubv10018697m.g, Carubv10018877m.g, Carubv10019119m.g, Carubv10019297m.g, Carubv10019369m.g, Carubv10019594m.g, Carubv10019822m.g, Carubv10019877m.g,
Carubv10019984m.g, Carubv10020012m.g, Carubv10020018m.g, Carubv10020155m.g, Carubv10020494m.g, Carubv10020571m.g, Carubv10020629m.g, Carubv10020803m.g, Carubv10020880m.g, Carubv10020937m.g, Carubv10021288m.g, Carubv10021329m.g, Carubv10021450m.g, Carubv10021496m.g, Carubv10021515m.g, Carubv10021653m.g, Carubv10021920m.g, Carubv10022184m.g, Carubv10022414m.g, Carubv10022501m.g, Carubv10022614m.g, Carubv10022621m.g, Carubv10022833m.g, Carubv10022847m.g, Carubv10022870m.g,
Carubv10023048m.g, Carubv10023368m.g, Carubv10023593m.g, Carubv10023678m.g, Carubv10023709m.g, Carubv10024014m.g, Carubv10024180m.g, Carubv10024509m.g, Carubv10024694m.g, Carubv10024817m.g, Carubv10024899m.g, Carubv10024958m.g, Carubv10025079m.g, Carubv10025475m.g, Carubv10025680m.g, Carubv10025749m.g, Carubv10025841m.g, Carubv10026138m.g, Carubv10026142m.g, Carubv10026177m.g, Carubv10026226m.g, Carubv10026360m.g, Carubv10026428m.g, Carubv10026452m.g, Carubv10027045m.g,
Carubv10027046m.g, Carubv10027070m.g, Carubv10027137m.g, Carubv10027149m.g, Carubv10027160m.g, Carubv10027175m.g, Carubv10027479m.g, Carubv10027585m.g, Carubv10027620m.g, Carubv10027882m.g, Carubv10028227m.g, Carubv10028367m.g, Carubv10028536m.g, Carubv10028599m.g, Carubv10028702m.g
